Sphingolipid metabolism in Pseudogymnoascus verrucosus

Class: Lipid metabolism. Proteins placed by automatic annotation (unreviewed entries).

Member: sphingolipid 4-desaturase (EC 1.14.19.17). Genes: VE01_09509 (A0A1B8G8W0)
  an N-acylsphinganine + 2 Fe(II)-[cytochrome b5] + O2 + 2 H(+) = an N-acylsphing-4-enine + 2 Fe(III)-[cytochrome b5] + 2 H2O [RHEA:46544]
Other members. Genes: VE01_10052 (A0A1B8G8L8), VE01_08379 (A0A1B8GBU9), VE01_05271 (A0A1B8GLC1)
